Pentose and glucuronate interconversions in Clostridioides difficile ERR1204032
Subsystem of AGORA2 Clostridioides difficile ERR1204032, a genome-scale metabolic model of Clostridioides difficile ERR1204032, version 2.01. It holds 6 reactions and 6 genes.

1. arabinose-5-phosphate isomerase (A5PISO), EC 5.3.1.13
   D-ribulose 5-phosphate(2-) ⇌ D-Arabinose 5-phosphate  (cytosol)
   Genes: ERR1204032.contigs.RAST.CDS.1379 or ERR1204032.contigs.RAST.CDS.3621

2. altronate hydrolase (ALTRH), EC 4.2.1.7
   D-Altronate → 2-Dehydro-3-deoxy-D-gluconate + H2O  (cytosol)
   Genes: ERR1204032.contigs.RAST.CDS.3718

3. Lacaldehyde reductase (R-propane-1,2-diol forming), NADPH (LCARRy), EC 1.1.1.21
   H+ + (R)-lactaldehyde + NADPH ⇌ (R)-propane-1,2-diol + NADP+  (cytosol)
   Genes: ERR1204032.contigs.RAST.CDS.1642

4. L-ribulose-phosphate 4-epimerase (RBP4E), EC 5.1.3.4
   L-Ribulose 5-phosphate ⇌ D-xylulose 5-phosphate(2-)  (cytosol)
   Genes: ERR1204032.contigs.RAST.CDS.2505

5. UDPglucoseNAD+ oxidoreductase (UDPGDr), EC 1.1.1.22
   H2O + 2 NAD+ + UDPglucose ⇌ 3 H+ + 2 NADH + UDP-D-glucuronate  (cytosol)

6. xylose isomerase (XYLI1), EC 5.3.1.5
   aldehydo-D-xylose ⇌ D-xylulose  (cytosol)
   Genes: ERR1204032.contigs.RAST.CDS.3585

Genes: ERR1204032.contigs.RAST.CDS.1379, ERR1204032.contigs.RAST.CDS.3621, ERR1204032.contigs.RAST.CDS.3718, ERR1204032.contigs.RAST.CDS.1642, ERR1204032.contigs.RAST.CDS.2505, ERR1204032.contigs.RAST.CDS.3585